Pathway: O-Antigen nucleotide sugar biosynthesis - Corynebacterium urealyticum DSM 7111
KEGG pathway cua00541
Organism: Corynebacterium urealyticum DSM 7111 (Prokaryotes > Bacteria > Actinomycetota > Corynebacterium)
Projected from a reference pathway through KEGG orthologs, so not all of it need apply to this organism.
Class: Metabolism > Glycan biosynthesis and metabolism

[dTDP-L-Rha biosynthesis, Glc-1P => dTDP-L-Rha (module M00793, complete in this genome)]
Step 1: D-Glucose 1-phosphate => dTDP-glucose. dTTP + D-Glucose 1-phosphate <=> Diphosphate + dTDP-glucose (R02328, EC 2.7.7.24). Catalysed by glucose-1-phosphate thymidylyltransferase: rmlA (CU7111_0246).
Step 2: dTDP-glucose => dTDP-4-oxo-6-deoxy-D-glucose. dTDP-glucose <=> dTDP-4-oxo-6-deoxy-D-glucose + H2O (R06513, EC 4.2.1.46). Catalysed by dTDP-glucose 4,6-dehydratase: rmlB (CU7111_0243).
Step 3: dTDP-4-oxo-6-deoxy-D-glucose <=> dTDP-4-dehydro-beta-L-rhamnose (R06514, EC 5.1.3.13). Catalysed by dTDP-4-dehydrorhamnose 3,5-epimerase: rmlC (CU7111_0245).
Step 4: dTDP-4-dehydro-beta-L-rhamnose => dTDP-L-rhamnose. dTDP-L-rhamnose + NADP+ <=> dTDP-4-dehydro-beta-L-rhamnose + NADPH + H+ (R02777, EC 1.1.1.133). Catalysed by dTDP-4-dehydrorhamnose reductase: rmlD (CU7111_0462).

[Further reactions]
UDP-glucose => UDP-glucuronate. UDP-glucose + H2O + 2 NAD+ <=> UDP-glucuronate + 2 NADH + 2 H+ (R00286, EC 1.1.1.22). Catalysed by UDPglucose 6-dehydrogenase: udgA (CU7111_1768).
D-Glucose 1-phosphate <=> UDP-glucose. UTP + D-Glucose 1-phosphate <=> Diphosphate + UDP-glucose (R00289, EC 2.7.7.9). Catalysed by UTP--glucose-1-phosphate uridylyltransferase: CU7111_0533.
N-Acetyl-alpha-D-glucosamine 1-phosphate => UDP-N-acetyl-alpha-D-glucosamine. UTP + N-Acetyl-alpha-D-glucosamine 1-phosphate <=> Diphosphate + UDP-N-acetyl-alpha-D-glucosamine (R00416, EC 2.7.7.23). Catalysed by bifunctional UDP-N-acetylglucosamine pyrophosphorylase / glucosamine-1-phosphate N-acetyltransferase: glmU (CU7111_0560).

[Other genes on the map]
galE (CU7111_0878): UDP-glucose 4-epimerase [K01784; EC 5.1.3.2]
glf (CU7111_0150): UDP-galactopyranose mutase [K01854; EC 5.4.99.9]
manA (CU7111_0469): mannose-6-phosphate isomerase [K01809; EC 5.3.1.8]
pmmA (CU7111_0468): phosphomannomutase [K01840; EC 5.4.2.8]
pmmB (CU7111_0433): phosphomannomutase [K01840; EC 5.4.2.8]

[Modules complete in this genome]
dTDP-L-Rha biosynthesis, Glc-1P => dTDP-L-Rha (M00793)
